Fatty acid biosynthesis - Streptomyces actuosus
KEGG pathway sact00061
Organism: Streptomyces actuosus (Prokaryotes > Bacteria > Actinomycetota > Streptomyces)
Projected from a reference pathway through KEGG orthologs, so not all of it need apply to this organism.
Only part of this genome's gene assignments is listed here.
Class: Metabolism > Lipid metabolism

[Fatty acid biosynthesis, elongation (module M00083, complete in this genome)]
Step 1: Acetyl-[acyl-carrier protein] + Malonyl-[acyl-carrier protein] => Acetoacetyl-[acp]. Acetyl-[acyl-carrier protein] + Malonyl-[acyl-carrier protein] <=> Acetoacetyl-[acp] + CO2 + Acyl-carrier protein (R04355, EC 2.3.1.179). Catalysed by 3-oxoacyl-[acyl-carrier-protein] synthase II: fabF (DMT42_12370), DMT42_19770, DMT42_26510, DMT42_35890.
Step 2: Acetoacetyl-[acp] <=> (3R)-3-Hydroxybutanoyl-[acyl-carrier protein]. (3R)-3-Hydroxybutanoyl-[acyl-carrier protein] + NADP+ <=> Acetoacetyl-[acp] + NADPH + H+ (R04533, EC 1.1.1.100). Catalysed by 3-oxoacyl-[acyl-carrier protein] reductase: DMT42_05655, fabG (DMT42_08255), DMT42_08355, DMT42_17910, DMT42_19790, DMT42_20980, DMT42_22615, DMT42_30765, DMT42_36690.
Step 3: (3R)-3-Hydroxybutanoyl-[acyl-carrier protein] <=> But-2-enoyl-[acyl-carrier protein]. (3R)-3-Hydroxybutanoyl-[acyl-carrier protein] <=> But-2-enoyl-[acyl-carrier protein] + H2O (R04428, EC 4.2.1.59). Catalysed by 3-hydroxyacyl-[acyl-carrier-protein] dehydratase: DMT42_19795, DMT42_19800.
Step 4: But-2-enoyl-[acyl-carrier protein] <=> Butyryl-[acp]. Butyryl-[acp] + NAD+ <=> But-2-enoyl-[acyl-carrier protein] + NADH + H+ (R04429, EC 1.3.1.9). Catalysed by enoyl-[acyl-carrier protein] reductase I: DMT42_20975; enoyl-[acyl-carrier protein] reductase II: DMT42_01825. Alternatively: Butyryl-[acp] + NADP+ <=> But-2-enoyl-[acyl-carrier protein] + NADPH + H+ (R04430, EC 1.3.1.10). Catalysed by enoyl-[acyl-carrier protein] reductase I: DMT42_20975.
Step 5: Butyryl-[acp] + Malonyl-[acyl-carrier protein] => 3-Oxohexanoyl-[acp]. Butyryl-[acp] + Malonyl-[acyl-carrier protein] <=> 3-Oxohexanoyl-[acp] + CO2 + Acyl-carrier protein (R04952, EC 2.3.1.179). Catalysed by 3-oxoacyl-[acyl-carrier-protein] synthase II: fabF, DMT42_19770, DMT42_26510, DMT42_35890.
Step 6: 3-Oxohexanoyl-[acp] <=> (3R)-3-Hydroxyhexanoyl-[acyl-carrier protein]. (3R)-3-Hydroxyhexanoyl-[acyl-carrier protein] + NADP+ <=> 3-Oxohexanoyl-[acp] + NADPH + H+ (R04953, EC 1.1.1.100). Catalysed by 3-oxoacyl-[acyl-carrier protein] reductase: DMT42_05655, fabG, DMT42_08355, DMT42_17910, DMT42_19790, DMT42_20980, DMT42_22615, DMT42_30765, DMT42_36690.
Step 7: (3R)-3-Hydroxyhexanoyl-[acyl-carrier protein] <=> trans-Hex-2-enoyl-[acp]. (3R)-3-Hydroxyhexanoyl-[acyl-carrier protein] <=> trans-Hex-2-enoyl-[acp] + H2O (R04954, EC 4.2.1.59). Catalysed by 3-hydroxyacyl-[acyl-carrier-protein] dehydratase: DMT42_19795, DMT42_19800.
Step 8: trans-Hex-2-enoyl-[acp] <=> Hexanoyl-[acp]. Hexanoyl-[acp] + NAD+ <=> trans-Hex-2-enoyl-[acp] + NADH + H+ (R04955, EC 1.3.1.9). Catalysed by enoyl-[acyl-carrier protein] reductase I: DMT42_20975; enoyl-[acyl-carrier protein] reductase II: DMT42_01825. Alternatively: Hexanoyl-[acp] + NADP+ <=> trans-Hex-2-enoyl-[acp] + NADPH + H+ (R04956, EC 1.3.1.10). Catalysed by enoyl-[acyl-carrier protein] reductase I: DMT42_20975.
Step 9: Hexanoyl-[acp] + Malonyl-[acyl-carrier protein] => 3-Oxooctanoyl-[acp]. Hexanoyl-[acp] + Malonyl-[acyl-carrier protein] <=> 3-Oxooctanoyl-[acp] + CO2 + Acyl-carrier protein (R04957, EC 2.3.1.179). Catalysed by 3-oxoacyl-[acyl-carrier-protein] synthase II: fabF, DMT42_19770, DMT42_26510, DMT42_35890.
Step 10: 3-Oxooctanoyl-[acp] <=> (3R)-3-Hydroxyoctanoyl-[acyl-carrier protein]. (3R)-3-Hydroxyoctanoyl-[acyl-carrier protein] + NADP+ <=> 3-Oxooctanoyl-[acp] + NADPH + H+ (R04536, EC 1.1.1.100). Catalysed by 3-oxoacyl-[acyl-carrier protein] reductase: DMT42_05655, fabG, DMT42_08355, DMT42_17910, DMT42_19790, DMT42_20980, DMT42_22615, DMT42_30765, DMT42_36690.
Step 11: (3R)-3-Hydroxyoctanoyl-[acyl-carrier protein] <=> trans-Oct-2-enoyl-[acp]. (3R)-3-Hydroxyoctanoyl-[acyl-carrier protein] <=> trans-Oct-2-enoyl-[acp] + H2O (R04537, EC 4.2.1.59). Catalysed by 3-hydroxyacyl-[acyl-carrier-protein] dehydratase: DMT42_19795, DMT42_19800.
Step 12: trans-Oct-2-enoyl-[acp] <=> Octanoyl-[acp]. Octanoyl-[acp] + NAD+ <=> trans-Oct-2-enoyl-[acp] + NADH + H+ (R04958, EC 1.3.1.9). Catalysed by enoyl-[acyl-carrier protein] reductase I: DMT42_20975; enoyl-[acyl-carrier protein] reductase II: DMT42_01825. Alternatively: Octanoyl-[acp] + NADP+ <=> trans-Oct-2-enoyl-[acp] + NADPH + H+ (R04959, EC 1.3.1.10). Catalysed by enoyl-[acyl-carrier protein] reductase I: DMT42_20975.
Step 13: Octanoyl-[acp] + Malonyl-[acyl-carrier protein] => 3-Oxodecanoyl-[acp]. Octanoyl-[acp] + Malonyl-[acyl-carrier protein] <=> 3-Oxodecanoyl-[acp] + CO2 + Acyl-carrier protein (R04960, EC 2.3.1.179). Catalysed by 3-oxoacyl-[acyl-carrier-protein] synthase II: fabF, DMT42_19770, DMT42_26510, DMT42_35890.
Step 14: 3-Oxodecanoyl-[acp] <=> (3R)-3-Hydroxydecanoyl-[acyl-carrier protein]. (3R)-3-Hydroxydecanoyl-[acyl-carrier protein] + NADP+ <=> 3-Oxodecanoyl-[acp] + NADPH (R04534, EC 1.1.1.100). Catalysed by 3-oxoacyl-[acyl-carrier protein] reductase: DMT42_05655, fabG, DMT42_08355, DMT42_17910, DMT42_19790, DMT42_20980, DMT42_22615, DMT42_30765, DMT42_36690.
Step 15: (3R)-3-Hydroxydecanoyl-[acyl-carrier protein] <=> trans-Dec-2-enoyl-[acp]. (3R)-3-Hydroxydecanoyl-[acyl-carrier protein] <=> trans-Dec-2-enoyl-[acp] + H2O (R04535, EC 4.2.1.59). Catalysed by 3-hydroxyacyl-[acyl-carrier-protein] dehydratase: DMT42_19795, DMT42_19800.
Step 16: trans-Dec-2-enoyl-[acp] <=> Decanoyl-[acp]. Decanoyl-[acp] + NAD+ <=> trans-Dec-2-enoyl-[acp] + NADH + H+ (R04961, EC 1.3.1.9). Catalysed by enoyl-[acyl-carrier protein] reductase I: DMT42_20975; enoyl-[acyl-carrier protein] reductase II: DMT42_01825. Alternatively: Decanoyl-[acp] + NADP+ <=> trans-Dec-2-enoyl-[acp] + NADPH + H+ (R04962, EC 1.3.1.10). Catalysed by enoyl-[acyl-carrier protein] reductase I: DMT42_20975.
Step 17: Decanoyl-[acp] + Malonyl-[acyl-carrier protein] => 3-Oxododecanoyl-[acp]. Decanoyl-[acp] + Malonyl-[acyl-carrier protein] <=> 3-Oxododecanoyl-[acp] + CO2 + Acyl-carrier protein (R04963, EC 2.3.1.179). Catalysed by 3-oxoacyl-[acyl-carrier-protein] synthase II: fabF, DMT42_19770, DMT42_26510, DMT42_35890.
Step 18: 3-Oxododecanoyl-[acp] <=> (3R)-3-Hydroxydodecanoyl-[acyl-carrier protein]. (3R)-3-Hydroxydodecanoyl-[acyl-carrier protein] + NADP+ <=> 3-Oxododecanoyl-[acp] + NADPH + H+ (R04964, EC 1.1.1.100). Catalysed by 3-oxoacyl-[acyl-carrier protein] reductase: DMT42_05655, fabG, DMT42_08355, DMT42_17910, DMT42_19790, DMT42_20980, DMT42_22615, DMT42_30765, DMT42_36690.
Step 19: (3R)-3-Hydroxydodecanoyl-[acyl-carrier protein] <=> trans-Dodec-2-enoyl-[acp]. (3R)-3-Hydroxydodecanoyl-[acyl-carrier protein] <=> trans-Dodec-2-enoyl-[acp] + H2O (R04965, EC 4.2.1.59). Catalysed by 3-hydroxyacyl-[acyl-carrier-protein] dehydratase: DMT42_19795, DMT42_19800.
Step 20: trans-Dodec-2-enoyl-[acp] <=> Dodecanoyl-[acyl-carrier protein]. Dodecanoyl-[acyl-carrier protein] + NAD+ <=> trans-Dodec-2-enoyl-[acp] + NADH + H+ (R04724, EC 1.3.1.9). Catalysed by enoyl-[acyl-carrier protein] reductase I: DMT42_20975; enoyl-[acyl-carrier protein] reductase II: DMT42_01825. Alternatively: Dodecanoyl-[acyl-carrier protein] + NADP+ <=> trans-Dodec-2-enoyl-[acp] + NADPH + H+ (R04725, EC 1.3.1.10). Catalysed by enoyl-[acyl-carrier protein] reductase I: DMT42_20975.
Step 21: Dodecanoyl-[acyl-carrier protein] + Malonyl-[acyl-carrier protein] => 3-Oxotetradecanoyl-[acp]. Dodecanoyl-[acyl-carrier protein] + Malonyl-[acyl-carrier protein] <=> 3-Oxotetradecanoyl-[acp] + CO2 + Acyl-carrier protein (R04726, EC 2.3.1.179). Catalysed by 3-oxoacyl-[acyl-carrier-protein] synthase II: fabF, DMT42_19770, DMT42_26510, DMT42_35890.
Step 22: 3-Oxotetradecanoyl-[acp] <=> (3R)-3-Hydroxytetradecanoyl-[acyl-carrier protein]. (3R)-3-Hydroxytetradecanoyl-[acyl-carrier protein] + NADP+ <=> 3-Oxotetradecanoyl-[acp] + NADPH + H+ (R04566, EC 1.1.1.100). Catalysed by 3-oxoacyl-[acyl-carrier protein] reductase: DMT42_05655, fabG, DMT42_08355, DMT42_17910, DMT42_19790, DMT42_20980, DMT42_22615, DMT42_30765, DMT42_36690.
Step 23: (3R)-3-Hydroxytetradecanoyl-[acyl-carrier protein] <=> trans-Tetradec-2-enoyl-[acp]. (3R)-3-Hydroxytetradecanoyl-[acyl-carrier protein] <=> trans-Tetradec-2-enoyl-[acp] + H2O (R04568, EC 4.2.1.59). Catalysed by 3-hydroxyacyl-[acyl-carrier-protein] dehydratase: DMT42_19795, DMT42_19800.
Step 24: trans-Tetradec-2-enoyl-[acp] <=> Tetradecanoyl-[acp]. Tetradecanoyl-[acp] + NAD+ <=> trans-Tetradec-2-enoyl-[acp] + NADH + H+ (R04966, EC 1.3.1.9). Catalysed by enoyl-[acyl-carrier protein] reductase I: DMT42_20975; enoyl-[acyl-carrier protein] reductase II: DMT42_01825. Alternatively: Tetradecanoyl-[acp] + NADP+ <=> trans-Tetradec-2-enoyl-[acp] + NADPH + H+ (R04967, EC 1.3.1.10). Catalysed by enoyl-[acyl-carrier protein] reductase I: DMT42_20975.
Step 25: Tetradecanoyl-[acp] + Malonyl-[acyl-carrier protein] => 3-Oxohexadecanoyl-[acp]. Tetradecanoyl-[acp] + Malonyl-[acyl-carrier protein] <=> 3-Oxohexadecanoyl-[acp] + CO2 + Acyl-carrier protein (R04968, EC 2.3.1.179). Catalysed by 3-oxoacyl-[acyl-carrier-protein] synthase II: fabF, DMT42_19770, DMT42_26510, DMT42_35890.
Step 26: 3-Oxohexadecanoyl-[acp] <=> (3R)-3-Hydroxypalmitoyl-[acyl-carrier protein]. (3R)-3-Hydroxypalmitoyl-[acyl-carrier protein] + NADP+ <=> 3-Oxohexadecanoyl-[acp] + NADPH + H+ (R04543, EC 1.1.1.100). Catalysed by 3-oxoacyl-[acyl-carrier protein] reductase: DMT42_05655, fabG, DMT42_08355, DMT42_17910, DMT42_19790, DMT42_20980, DMT42_22615, DMT42_30765, DMT42_36690.
Step 27: (3R)-3-Hydroxypalmitoyl-[acyl-carrier protein] <=> trans-Hexadec-2-enoyl-[acp]. (3R)-3-Hydroxypalmitoyl-[acyl-carrier protein] <=> trans-Hexadec-2-enoyl-[acp] + H2O (R04544, EC 4.2.1.59). Catalysed by 3-hydroxyacyl-[acyl-carrier-protein] dehydratase: DMT42_19795, DMT42_19800.
Step 28: trans-Hexadec-2-enoyl-[acp] <=> Hexadecanoyl-[acp]. Hexadecanoyl-[acp] + NAD+ <=> trans-Hexadec-2-enoyl-[acp] + NADH + H+ (R04969, EC 1.3.1.9). Catalysed by enoyl-[acyl-carrier protein] reductase I: DMT42_20975; enoyl-[acyl-carrier protein] reductase II: DMT42_01825. Alternatively: Hexadecanoyl-[acp] + NADP+ <=> trans-Hexadec-2-enoyl-[acp] + NADPH + H+ (R04970, EC 1.3.1.10). Catalysed by enoyl-[acyl-carrier protein] reductase I: DMT42_20975.

[Fatty acid biosynthesis, initiation (module M00082, partly present)]
Step 1: Acetyl-CoA <=> Malonyl-CoA. ATP + Acetyl-CoA + HCO3- <=> ADP + Orthophosphate + Malonyl-CoA (R00742, EC 6.4.1.2). Catalysed by acetyl-CoA/propionyl-CoA/long-chain acyl-CoA carboxylase, biotin carboxylase, biotin carboxyl carrier protein: DMT42_11875, DMT42_24505.
Step 2: Malonyl-CoA => Malonyl-[acyl-carrier protein]. Malonyl-CoA + Acyl-carrier protein <=> CoA + Malonyl-[acyl-carrier protein] (R01626, EC 2.3.1.39). Catalysed by [acyl-carrier-protein] S-malonyltransferase: DMT42_12355.
Step 3: From the substrate of step 1: Acetyl-CoA => Acetyl-[acyl-carrier protein]. Reaction R01624.
Step 4: Acetyl-[acyl-carrier protein] + Malonyl-[acyl-carrier protein] => Acetoacetyl-[acp]. Reaction R04355 (fabF, DMT42_19770, DMT42_26510, DMT42_35890), as in step 1 of module M00083.
* Alternative to steps 3-4: Acetyl-CoA + Malonyl-[acyl-carrier protein] => Acetoacetyl-[acp]. Acetyl-CoA + Malonyl-[acyl-carrier protein] <=> Acetoacetyl-[acp] + CoA + CO2 (R10707, EC 2.3.1.180). Catalysed by 3-oxoacyl-[acyl-carrier-protein] synthase III: DMT42_12360, DMT42_14105, DMT42_19760, DMT42_31655.

[Further reactions]
* Hexadecanoic acid => Palmitoyl-CoA. ATP + Hexadecanoic acid + CoA <=> AMP + Palmitoyl-CoA + Diphosphate (R01280, EC 6.2.1.3). Catalysed by long-chain-fatty-acid---CoA ligase: DMT42_02090, DMT42_02605, DMT42_03170, DMT42_07520, DMT42_10670, DMT42_13150, DMT42_22620, DMT42_31600, DMT42_32745.
* Acyl-[acyl-carrier protein] + Malonyl-[acyl-carrier protein] => 3-Oxoacyl-[acyl-carrier protein]. Acyl-[acyl-carrier protein] + Malonyl-[acyl-carrier protein] <=> 3-Oxoacyl-[acyl-carrier protein] + CO2 + Acyl-carrier protein (R02768, EC 2.3.1.179). Catalysed by 3-oxoacyl-[acyl-carrier-protein] synthase II: fabF, DMT42_19770, DMT42_26510, DMT42_35890.
* 3-Oxoacyl-[acyl-carrier protein] <=> (3R)-3-Hydroxyacyl-[acyl-carrier protein]. (3R)-3-Hydroxyacyl-[acyl-carrier protein] + NADP+ <=> 3-Oxoacyl-[acyl-carrier protein] + NADPH + H+ (R02767, EC 1.1.1.100). Catalysed by 3-oxoacyl-[acyl-carrier protein] reductase: DMT42_05655, fabG, DMT42_08355, DMT42_17910, DMT42_19790, DMT42_20980, DMT42_22615, DMT42_30765, DMT42_36690.
* (3R)-3-Hydroxyacyl-[acyl-carrier protein] <=> trans-2,3-Dehydroacyl-[acyl-carrier protein]. (3R)-3-Hydroxyacyl-[acyl-carrier protein] <=> trans-2,3-Dehydroacyl-[acyl-carrier protein] + H2O (R10208, EC 4.2.1.59). Catalysed by 3-hydroxyacyl-[acyl-carrier-protein] dehydratase: DMT42_19795, DMT42_19800.
* trans-2,3-Dehydroacyl-[acyl-carrier protein] <=> Acyl-[acyl-carrier protein]. Acyl-[acyl-carrier protein] + NAD+ <=> trans-2,3-Dehydroacyl-[acyl-carrier protein] + NADH + H+ (R01403, EC 1.3.1.9). Catalysed by enoyl-[acyl-carrier protein] reductase I: DMT42_20975; enoyl-[acyl-carrier protein] reductase II: DMT42_01825.
* trans-2,3-Dehydroacyl-[acyl-carrier protein] <=> Acyl-[acyl-carrier protein]. Acyl-[acyl-carrier protein] + NADP+ <=> trans-2,3-Dehydroacyl-[acyl-carrier protein] + NADPH + H+ (R01404, EC 1.3.1.10). Catalysed by enoyl-[acyl-carrier protein] reductase I: DMT42_20975.
* Hexadecanoyl-[acp] + Malonyl-[acyl-carrier protein] => 3-Oxostearoyl-[acp]. Hexadecanoyl-[acp] + Malonyl-[acyl-carrier protein] <=> 3-Oxostearoyl-[acp] + Acyl-carrier protein + CO2 (R07762, EC 2.3.1.179). Catalysed by 3-oxoacyl-[acyl-carrier-protein] synthase II: fabF, DMT42_19770, DMT42_26510, DMT42_35890.
* 3-Oxostearoyl-[acp] <=> (3R)-3-Hydroxyoctadecanoyl-[acyl-carrier protein]. 3-Oxostearoyl-[acp] + NADPH + H+ <=> (3R)-3-Hydroxyoctadecanoyl-[acyl-carrier protein] + NADP+ (R07763, EC 1.1.1.100). Catalysed by 3-oxoacyl-[acyl-carrier protein] reductase: DMT42_05655, fabG, DMT42_08355, DMT42_17910, DMT42_19790, DMT42_20980, DMT42_22615, DMT42_30765, DMT42_36690.
* (3R)-3-Hydroxyoctadecanoyl-[acyl-carrier protein] <=> (2E)-Octadecenoyl-[acp]. (3R)-3-Hydroxyoctadecanoyl-[acyl-carrier protein] <=> (2E)-Octadecenoyl-[acp] + H2O (R07764, EC 2.3.1.-, 4.2.1.-). Catalysed by 3-hydroxyacyl-[acyl-carrier-protein] dehydratase: DMT42_19795, DMT42_19800.
* (2E)-Octadecenoyl-[acp] <=> Octadecanoyl-[acyl-carrier protein]. (2E)-Octadecenoyl-[acp] + NADH + H+ <=> Octadecanoyl-[acyl-carrier protein] + NAD+ (R07765, EC 1.3.1.9). Catalysed by enoyl-[acyl-carrier protein] reductase I: DMT42_20975; enoyl-[acyl-carrier protein] reductase II: DMT42_01825.
* Octadecanoyl-[acyl-carrier protein] => Oleoyl-[acyl-carrier protein]. Octadecanoyl-[acyl-carrier protein] + 2 Reduced ferredoxin + Oxygen + 2 H+ <=> Oleoyl-[acyl-carrier protein] + 2 Oxidized ferredoxin + 2 H2O (R03370, EC 1.14.19.2). Catalysed by acyl-[acyl-carrier protein] desaturase: DMT42_00350, DMT42_32265.
* Hexadecanoyl-[acp] => Hexadecenoyl-[acyl-carrier protein]. Hexadecanoyl-[acp] + 2 Reduced ferredoxin + Oxygen + 2 H+ <=> Hexadecenoyl-[acyl-carrier protein] + 2 Oxidized ferredoxin + 2 H2O (R08161, EC 1.14.19.2). Catalysed by acyl-[acyl-carrier protein] desaturase: DMT42_00350, DMT42_32265.
* Long-chain fatty acid => Long-chain acyl-CoA. ATP + Long-chain fatty acid + CoA <=> AMP + Diphosphate + Long-chain acyl-CoA (R00390, EC 6.2.1.3). Catalysed by long-chain-fatty-acid---CoA ligase: DMT42_02090, DMT42_02605, DMT42_03170, DMT42_07520, DMT42_10670, DMT42_13150, DMT42_22620, DMT42_31600, DMT42_32745.

[Modules complete in this genome]
* beta-Oxidation, acyl-CoA synthesis (M00086)
* Fatty acid biosynthesis, elongation (M00083)
